Halorubrum lacusprofundi ATCC 49239
===================================

Carbohydrate-active enzymes of this genome, by CAZy family (locus or protein name [GenBank protein]).
Taxonomy ID: 416348
Lineage: cellular organisms; Archaea; Methanobacteriati; Methanobacteriota; Stenosarchaea group; Halobacteria; Halobacteriales; Haloferacaceae; Halorubrum; Halorubrum lacusprofundi
Glycoside Hydrolases (GH) in 10 proteins; GlycosylTransferases (GT) in 16 proteins

GH13 (3): Hlac_0544 [ACM56146.1]; Hlac_0587 [ACM56189.1]; Hlac_1504 [ACM57092.1]
GH15 (1): Hlac_0545 [ACM56147.1]
GH15+GH15 (1): Hlac_1503 [ACM57091.1]
GH32 (1): Hlac_2493 [ACM58066.1]
GH36 (1): Hlac_2869 [ACM58429.1]
GH42 (1): β-galactosidase (Bga; Hlac_2868) [ACM58428.1]
GH68 (1): Hlac_2488 [ACM58061.1]
GH77 (1): Hlac_1505 [ACM57093.1]
GT2 (5): Hlac_0164 [ACM55769.1]; Hlac_0548 [ACM56150.1]; Hlac_0696 [ACM56298.1]; Hlac_1063 [ACM56660.1]; Hlac_3275 [ACM58801.1]
GT4 (8): Hlac_0582 [ACM56184.1]; Hlac_0621 [ACM56223.1]; Hlac_1228 [ACM56821.1]; Hlac_1234 [ACM56826.1]; Hlac_0516 [ACM56118.1]; Hlac_1067 [ACM56663.1]; Hlac_3591 (fragment) [ACM59098.1]; Hlac_3593 [ACM59100.1]
GT66 (1): Hlac_1062 [ACM56659.1]
GT75 (1): Hlac_0161 [ACM55766.1]
GT81 (1): Hlac_1456 [ACM57044.1]